MapMan bin: Nutrient uptake > sulfur assimilation
Species: Zea mays
Database: MapMan bin assignment (MapMan store resource 537)
Identifier: 25.2
Parent bin: Nutrient uptake
Child terms with annotated genes: Nutrient uptake > sulfur assimilation > sulfate assimilation (14); Nutrient uptake > sulfur assimilation > sulfite detoxification (1)

Nutrient uptake > sulfur assimilation > sulfate assimilation (14):
LOC100193315, LOC100217102, LOC100276991, LOC100281036, LOC100857009, LOC103625889, LOC103640445, LOC103641688, LOC103643994, LOC103645431, LOC103647705, LOC542221, LOC606419, Zm00001d014263

Nutrient uptake > sulfur assimilation > sulfite detoxification (1):
LOC103642918
